L-glutamate biosynthesis via GLT pathway in Phellinidium pouzarii

Class: Amino-acid biosynthesis. Proteins placed by automatic annotation (unreviewed entries).

Sub-pathway: L-glutamate from 2-oxoglutarate and L-glutamine (NAD(+) route)
Step 1 of 1: glutamate synthase (NADH) (EC 1.4.1.14). Genes: EW145_g393 (A0A4S4LIH6)
  2 L-glutamate + NAD(+) = L-glutamine + 2-oxoglutarate + NADH + H(+) [RHEA:13753]
